Glycine biosynthesis in Pandoraea anapnoica

Class: Amino-acid biosynthesis. Proteins placed by automatic annotation (unreviewed entries).

Sub-pathway: glycine from L-serine
Step 1 of 1: glycine hydroxymethyltransferase (EC 2.1.2.1). Genes: glyA (PAN31117_04506, A0A5E5AGQ9)
  (6R)-5,10-methylene-5,6,7,8-tetrahydrofolate + glycine + H2O = (6S)-5,6,7,8-tetrahydrofolate + L-serine [RHEA:15481]
